FMN biosynthesis in Flavobacterium album

Class: Cofactor biosynthesis. Proteins placed by automatic annotation (unreviewed entries).

Sub-pathway: FMN from riboflavin (ATP route)
Step 1 of 1: riboflavin kinase (EC 2.7.1.26); FAD synthase (EC 2.7.7.2). Genes: HYN59_05665 (A0A2S1QW44)
  riboflavin + ATP = FMN + ADP + H(+) [RHEA:14357]
  FMN + ATP + H(+) = FAD + diphosphate [RHEA:17237]
